Glycolysis in Flagellimonas zhangzhouensis

Class: Carbohydrate degradation. Proteins placed by automatic annotation (unreviewed entries).

Sub-pathway: D-glyceraldehyde 3-phosphate and glycerone phosphate from D-glucose
Step 2 of 4: glucose-6-phosphate isomerase (EC 5.3.1.9). Genes: pgi (SAMN04487892_1948, A0A1H2V824)
  alpha-D-glucose 6-phosphate = beta-D-fructose 6-phosphate [RHEA:11816]
Step 3 of 4: 6-phosphofructokinase (EC 2.7.1.11). Genes: pfkA (SAMN04487892_3146, A0A1H2YPN7)
  beta-D-fructose 6-phosphate + ATP = beta-D-fructose 1,6-bisphosphate + ADP + H(+) [RHEA:16109]
Step 3 of 4: 6-phosphofructokinase (EC 2.7.1.11); diphosphate--fructose-6-phosphate 1-phosphotransferase (EC 2.7.1.90). Genes: pfkA (SAMN04487892_2431, A0A1H2WUH9)
  beta-D-fructose 6-phosphate + ATP = beta-D-fructose 1,6-bisphosphate + ADP + H(+) [RHEA:16109]
  beta-D-fructose 6-phosphate + diphosphate = beta-D-fructose 1,6-bisphosphate + phosphate + H(+) [RHEA:13613]
Step 4 of 4: fructose-bisphosphate aldolase (EC 4.1.2.13). Genes: SAMN04487892_2701 (A0A1H2XD19)
  beta-D-fructose 1,6-bisphosphate = D-glyceraldehyde 3-phosphate + dihydroxyacetone phosphate [RHEA:14729]

Sub-pathway: D-glyceraldehyde 3-phosphate from glycerone phosphate
Step 1 of 1: triose-phosphate isomerase (EC 5.3.1.1). Genes: tpiA (SAMN04487892_0258, A0A1H2QJM6)
  D-glyceraldehyde 3-phosphate = dihydroxyacetone phosphate [RHEA:18585]

Sub-pathway: pyruvate from D-glyceraldehyde 3-phosphate
Step 2 of 5: phosphoglycerate kinase (EC 2.7.2.3). Genes: pgk (SAMN04487892_1739, A0A1H2USG6)
  (2R)-3-phosphoglycerate + ATP = (2R)-3-phospho-glyceroyl phosphate + ADP [RHEA:14801]
Step 3 of 5: phosphoglycerate mutase (2,3-diphosphoglycerate-dependent) (EC 5.4.2.11); phosphoglycerate mutase (2,3-diphosphoglycerate-independent) (EC 5.4.2.12). Genes: gpmI (SAMN04487892_2726, A0A1H2XDN7)
  (2R)-2-phosphoglycerate = (2R)-3-phosphoglycerate [RHEA:15901]
Step 4 of 5: phosphopyruvate hydratase (EC 4.2.1.11). Genes: eno (SAMN04487892_0107, A0A1H2Q7Z0)
  (2R)-2-phosphoglycerate = phosphoenolpyruvate + H2O [RHEA:10164]
Step 5 of 5: pyruvate kinase (EC 2.7.1.40). Genes: SAMN04487892_1866 (A0A1H2V1J9)
  pyruvate + ATP = phosphoenolpyruvate + ADP + H(+) [RHEA:18157]

Not placed at a step:
Other members. Genes: SAMN04487892_2142 (A0A1H2VMA5)
